One subsystem of EMBL GEMs Celeribacter neptunius DSM 26471, a genome-scale metabolic model of Celeribacter neptunius DSM 26471: 3 reactions and 2 genes.
The model file names no subsystems; reactions are grouped by the subsystem or pathway that their identifiers have in BiGG, VMH, KEGG or MetaCyc, so a group may be only a fragment of its pathway.

1. Arginase, EC 3.5.3.1
   L-Arginine + H2O => Urea + L Ornithine  (cytosol)
   Genes: WP_090058088.1

2. Ornithine transacetylase, EC 2.3.1.35
   N2-Acetyl-L-ornithine + L-Glutamate <=> N-Acetyl-L-glutamate + L Ornithine  (cytosol)

3. Histidinol phosphate transaminase, EC 2.6.1.9
   L-Glutamate + 3-(Imidazol-4-yl)-2-oxopropyl phosphate => 2-Oxoglutarate + H+ + L-Histidinol phosphate  (cytosol)
   Genes: WP_090062030.1

Subsystem: Amino acids and related molecules